Response to elevated platelet cytosolic Ca2+

Organism: Mus musculus
Source: Reactome R-MMU-76005

Inferred computationally, by protein orthology, from the curated human pathway; names of forms and residue numbers follow that pathway's proteins.

References, PMID: 8424766

Parent pathway: Platelet activation, signaling and aggregation
Sub-pathways:
- Platelet degranulation
- Disinhibition of SNARE formation

Steps:

Reaction 1: Activation of conventional Protein Kinase C
Inputs: DAG [plasma membrane] + Protein Kinase C, conventional [cytosol] + Ca2+ [cytosol] + PS [plasma membrane]
Outputs: Activated conventional protein kinase C [plasma membrane]
Positive regulators: DAG [plasma membrane]
Where:
  DAG = 1,2-diacyl-sn-glycerol
  Protein Kinase C, conventional = any of PRKCA, PRKCB, PRKCG
  PS = 3-sn-phosphatidyl-L-serine
  Activated conventional protein kinase C = any of Activated PKC alpha, Activated PKC beta, Activated PKC gamma
  Activated PKC alpha = complex of DAG, 2 Ca2+, PRKCA, PS
  Activated PKC beta = complex of DAG, 3 Ca2+, PRKCB, PS
  Activated PKC gamma = complex of DAG, PRKCG, 3 Ca2+, PS
References, PMID: 9814702, 9601053, 19033211
Follows, from another pathway: Transport of Ca++ from platelet dense tubular system to cytoplasm (in Elevation of cytosolic Ca2+ levels); P2X1-mediated entry of Ca++ from plasma (in Elevation of cytosolic Ca2+ levels); Cation influx mediated by TRPC3/6/7 (in Elevation of cytosolic Ca2+ levels); PLC gamma 2-mediated PIP2 hydrolysis (in GPVI-mediated activation cascade); PLC-beta hydrolyses PIP2 to DAG and IP3 (in G alpha (q) signalling events); PLC beta-mediated PIP2 hydrolysis (in G beta:gamma signalling through PLC beta)
Leads on, in another pathway, to: Phosphorylation of Syntaxin-4 (in Disinhibition of SNARE formation); Phosphorylation of Platelet Sec-1 (in Disinhibition of SNARE formation)

Genes (sub-pathways included) (125): A1bg, A2m, Abcc4, Actg1, Actn1, Actn2, Actn4, Ahsg, Alb, Aldoa, Anxa5, Aplp2, Apoa1, Apoh, Apool, App, Brpf3, Calm1, Cd109, Cd36, Cd63, Cd9, Cdc37l1, Cfd, Chid1, Clec3b, Clu, Ctsw, Cyb5r1, Cyrib, Ecm1, Egf, Endod1, F13a1, F5, F8, Fam3c, Fermt3, Fga, Fgb, Fgg, Flna, Fn1, Gas6, Gtpbp2, Habp4, Hgf, Hrg, Igf1, Igf2, Islr, Itga2b, Itgb3, Itih3, Itih4, Kng2, Lamp2, Lefty1, Lefty2, Lgals3bp, Lhfpl2, Ly6g6f, Maged2, Mmrn1, Nhlrc2, Ola1, Orm1, Orm2, Orm3, Pcdh7, Pcyox1l, Pdgfa, Pdgfb, Pecam1, Pf4, Phactr2, Plek, Plg, Ppbp, Prkca, Prkcb, Prkcg, Pros1, Psap, Qsox1, Rab27b, Rarres2, Sccpdh, Scg3, Selp, Serpina1c, Serpina3n, Serpine1, Serpinf2, Serping1, Sod1, Sparc, Spp2, Srgn, Stx4a, Stxbp2, Stxbp3, Sytl4, Tagln2, Tex264, Tgfb1, Tgfb2, Tgfb3, Thbs1, Timp1, Timp3, Tln1, Tmsb4x, Tmx3, Tor4a, Trf, Tuba4a, Vcl, Vegfa, Vegfb, Vegfc, Vegfd, Vti1b, Vwf, Wdr1